A KEGG organism pathway
Organism: Endozoicomonas euniceicola (Prokaryotes > Bacteria > other Gammaproteobacteria > Endozoicomonas)
The steps and any description are KEGG's general ones. This genome's genes are matched to them by orthology.

Reaction sequence 1
Step 1: Pyruvate + Thiamin diphosphate => 2-(alpha-Hydroxyethyl)thiamine diphosphate. Pyruvate + Thiamin diphosphate <=> 2-(alpha-Hydroxyethyl)thiamine diphosphate + CO2 (R00014, EC 1.2.4.1). Catalysed by pyruvate dehydrogenase E1 component: aceE (NX720_08700).
Step 2: 2-(alpha-Hydroxyethyl)thiamine diphosphate + Enzyme N6-(lipoyl)lysine <=> [Dihydrolipoyllysine-residue acetyltransferase] S-acetyldihydrolipoyllysine + Thiamin diphosphate (R03270, EC 1.2.4.1). Catalysed by pyruvate dehydrogenase E1 component: aceE.
Step 3: [Dihydrolipoyllysine-residue acetyltransferase] S-acetyldihydrolipoyllysine => Acetyl-CoA + Enzyme N6-(dihydrolipoyl)lysine. Acetyl-CoA + Enzyme N6-(dihydrolipoyl)lysine <=> CoA + [Dihydrolipoyllysine-residue acetyltransferase] S-acetyldihydrolipoyllysine (R02569, EC 2.3.1.12). Catalysed by pyruvate dehydrogenase E2 component (dihydrolipoyllysine-residue acetyltransferase): aceF (NX720_08695).
Alternative to steps 1-3: Pyruvate => Acetyl-CoA. Pyruvate + CoA + NAD+ <=> Acetyl-CoA + CO2 + NADH + H+ (R00209, EC 1.2.1.104). Catalysed by pyruvate dehydrogenase E1 component: aceE; dihydrolipoyl dehydrogenase: lpdA (NX720_21465); pyruvate dehydrogenase E2 component (dihydrolipoyllysine-residue acetyltransferase): aceF. Alternatively: 2 Reduced ferredoxin + Acetyl-CoA + CO2 + 2 H+ <=> 2 Oxidized ferredoxin + Pyruvate + CoA (R01196, EC 1.2.7.1). Catalysed by pyruvate-ferredoxin/flavodoxin oxidoreductase: NX720_07465. Alternatively: Pyruvate + CoA + Oxidized flavodoxin <=> Acetyl-CoA + CO2 + Reduced flavodoxin (R10866, EC 1.2.8.1). Catalysed by pyruvate-ferredoxin/flavodoxin oxidoreductase: NX720_07465.
Step 4: Enzyme N6-(dihydrolipoyl)lysine <=> Enzyme N6-(lipoyl)lysine. Enzyme N6-(dihydrolipoyl)lysine + NAD+ <=> Enzyme N6-(lipoyl)lysine + NADH + H+ (R07618, EC 1.8.1.4). Catalysed by dihydrolipoyl dehydrogenase: lpdA.

Reaction sequence 2
Step 1: Octanoyl-[acp] => [Lipoyl-carrier protein E2]-N6-octanoyl-L-lysine. Octanoyl-[acp] + Lipoyl-carrier protein E2 <=> [Lipoyl-carrier protein E2]-N6-octanoyl-L-lysine + Acyl-carrier protein (R12427, EC 2.3.1.181). Catalysed by lipoyl(octanoyl) transferase: lipB (NX720_06185).
Step 2: [Lipoyl-carrier protein E2]-N6-octanoyl-L-lysine => Enzyme N6-(dihydrolipoyl)lysine. [Lipoyl-carrier protein E2]-N6-octanoyl-L-lysine + [Fe-S] cluster scaffold protein carrying a [4Fe-4S]2+ cluster + 2 S-Adenosyl-L-methionine + 2 Reduced [2Fe-2S] ferredoxin + 8 H+ <=> Enzyme N6-(dihydrolipoyl)lysine + [Fe-S] cluster scaffold protein + 2 Hydrogen sulfide + 4 Fe2+ + 2 L-Methionine + 2 5'-Deoxyadenosine + 2 Oxidized [2Fe-2S] ferredoxin (R12423, EC 2.8.1.8). Catalysed by lipoyl synthase: lipA (NX720_06180).
Step 3: From the substrate of step 1: Octanoyl-[acp] => [Glycine cleavage system H]-N6-octanoyl-L-lysine. Octanoyl-[acp] + Glycine cleavage system H <=> [Glycine cleavage system H]-N6-octanoyl-L-lysine + Acyl-carrier protein (R12428, EC 2.3.1.181). Catalysed by lipoyl(octanoyl) transferase: lipB.
Step 4: [Glycine cleavage system H]-N6-octanoyl-L-lysine => Dihydrolipoylprotein. [Glycine cleavage system H]-N6-octanoyl-L-lysine + [Fe-S] cluster scaffold protein carrying a [4Fe-4S]2+ cluster + 2 S-Adenosyl-L-methionine + 2 Reduced [2Fe-2S] ferredoxin + 8 H+ <=> Dihydrolipoylprotein + [Fe-S] cluster scaffold protein + 2 Hydrogen sulfide + 4 Fe2+ + 2 L-Methionine + 2 5'-Deoxyadenosine + 2 Oxidized [2Fe-2S] ferredoxin (R12424, EC 2.8.1.8). Catalysed by lipoyl synthase: lipA.

Reaction sequence 3
Step 1: Glycine + Lipoylprotein <=> [Protein]-S8-aminomethyldihydrolipoyllysine + CO2 (R03425, EC 1.4.4.2). Catalysed by glycine cleavage system P protein (glycine dehydrogenase): gcvP (NX720_21790); glycine cleavage system P protein (glycine dehydrogenase) subunit 1: gcvPA (NX720_09085); glycine cleavage system P protein (glycine dehydrogenase) subunit 2: gcvPB (NX720_09090).
Step 2: [Protein]-S8-aminomethyldihydrolipoyllysine + Tetrahydrofolate <=> Dihydrolipoylprotein + 5,10-Methylenetetrahydrofolate + Ammonia (R04125, EC 2.1.2.10). Catalysed by glycine cleavage system T protein (aminomethyltransferase): gcvT (NX720_22135).
Step 3: Dihydrolipoylprotein <=> Lipoylprotein. Dihydrolipoylprotein + NAD+ <=> Lipoylprotein + NADH + H+ (R03815, EC 1.8.1.4). Catalysed by dihydrolipoyl dehydrogenase: lpdA.
Step 4: From the substrate of step 2: Glycine + Tetrahydrofolate => Ammonia + 5,10-Methylenetetrahydrofolate. Glycine + Tetrahydrofolate + NAD+ <=> 5,10-Methylenetetrahydrofolate + Ammonia + CO2 + NADH + H+ (R01221, EC 1.4.1.27). Catalysed by glycine cleavage system P protein (glycine dehydrogenase): gcvP; glycine cleavage system P protein (glycine dehydrogenase) subunit 1: gcvPA; glycine cleavage system P protein (glycine dehydrogenase) subunit 2: gcvPB; dihydrolipoyl dehydrogenase: lpdA; glycine cleavage system T protein (aminomethyltransferase): gcvT; glycine cleavage system H protein: gcvH (NX720_08000).

Further reactions
Links Enzyme N6-(dihydrolipoyl)lysine + 2-Methylpropanoyl-CoA and [Dihydrolipoyllysine-residue (2-methylpropanoyl)transferase] S-(2-methylpropanoyl)dihydrolipoyllysine. 2-Methylpropanoyl-CoA + Enzyme N6-(dihydrolipoyl)lysine <=> CoA + [Dihydrolipoyllysine-residue (2-methylpropanoyl)transferase] S-(2-methylpropanoyl)dihydrolipoyllysine (R02662, EC 2.3.1.168). Catalysed by 2-oxoisovalerate dehydrogenase E2 component (dihydrolipoyl transacylase): NX720_11920.
Links Enzyme N6-(dihydrolipoyl)lysine + (S)-2-Methylbutanoyl-CoA and [Dihydrolipoyllysine-residue (2-methylpropanoyl)transferase] S-(2-methylbutanoyl)dihydrolipoyllysine. (S)-2-Methylbutanoyl-CoA + Enzyme N6-(dihydrolipoyl)lysine <=> CoA + [Dihydrolipoyllysine-residue (2-methylpropanoyl)transferase] S-(2-methylbutanoyl)dihydrolipoyllysine (R03174, EC 2.3.1.168). Catalysed by 2-oxoisovalerate dehydrogenase E2 component (dihydrolipoyl transacylase): NX720_11920.
Links Enzyme N6-(dihydrolipoyl)lysine + 3-Methylbutanoyl-CoA and [Dihydrolipoyllysine-residue (2-methylpropanoyl)transferase] S-(3-methylbutanoyl)dihydrolipoyllysine. 3-Methylbutanoyl-CoA + Enzyme N6-(dihydrolipoyl)lysine <=> CoA + [Dihydrolipoyllysine-residue (2-methylpropanoyl)transferase] S-(3-methylbutanoyl)dihydrolipoyllysine (R04097, EC 2.3.1.168). Catalysed by 2-oxoisovalerate dehydrogenase E2 component (dihydrolipoyl transacylase): NX720_11920.
2-Oxoglutarate + Thiamin diphosphate => 3-Carboxy-1-hydroxypropyl-ThPP. 2-Oxoglutarate + Thiamin diphosphate <=> 3-Carboxy-1-hydroxypropyl-ThPP + CO2 (R00621, EC 1.2.4.2). Catalysed by 2-oxoglutarate dehydrogenase E1 component: NX720_21455.
3-Carboxy-1-hydroxypropyl-ThPP + Enzyme N6-(lipoyl)lysine <=> [Dihydrolipoyllysine-residue succinyltransferase] S-succinyldihydrolipoyllysine + Thiamin diphosphate (R03316, EC 1.2.4.2). Catalysed by 2-oxoglutarate dehydrogenase E1 component: NX720_21455.
Links Thiamin diphosphate + 3-Methyl-2-oxobutanoic acid and 2-Methyl-1-hydroxypropyl-ThPP. 3-Methyl-2-oxobutanoic acid + Thiamin diphosphate <=> 2-Methyl-1-hydroxypropyl-ThPP + CO2 (R07599, EC 1.2.4.4). Catalysed by 2-oxoisovalerate dehydrogenase E1 component subunit alpha: pdhA (NX720_11910); 2-oxoisovalerate dehydrogenase E1 component subunit beta: NX720_11915.
Links 2-Methyl-1-hydroxypropyl-ThPP + Enzyme N6-(lipoyl)lysine and Thiamin diphosphate + [Dihydrolipoyllysine-residue (2-methylpropanoyl)transferase] S-(2-methylpropanoyl)dihydrolipoyllysine. 2-Methyl-1-hydroxypropyl-ThPP + Enzyme N6-(lipoyl)lysine <=> [Dihydrolipoyllysine-residue (2-methylpropanoyl)transferase] S-(2-methylpropanoyl)dihydrolipoyllysine + Thiamin diphosphate (R07600, EC 1.2.4.4). Catalysed by 2-oxoisovalerate dehydrogenase E1 component subunit alpha: pdhA; 2-oxoisovalerate dehydrogenase E1 component subunit beta: NX720_11915.
Links Thiamin diphosphate + 4-Methyl-2-oxopentanoate and 3-Methyl-1-hydroxybutyl-ThPP. 4-Methyl-2-oxopentanoate + Thiamin diphosphate <=> 3-Methyl-1-hydroxybutyl-ThPP + CO2 (R07601, EC 1.2.4.4). Catalysed by 2-oxoisovalerate dehydrogenase E1 component subunit alpha: pdhA; 2-oxoisovalerate dehydrogenase E1 component subunit beta: NX720_11915.
Links 3-Methyl-1-hydroxybutyl-ThPP + Enzyme N6-(lipoyl)lysine and Thiamin diphosphate + [Dihydrolipoyllysine-residue (2-methylpropanoyl)transferase] S-(3-methylbutanoyl)dihydrolipoyllysine. 3-Methyl-1-hydroxybutyl-ThPP + Enzyme N6-(lipoyl)lysine <=> [Dihydrolipoyllysine-residue (2-methylpropanoyl)transferase] S-(3-methylbutanoyl)dihydrolipoyllysine + Thiamin diphosphate (R07602, EC 1.2.4.4). Catalysed by 2-oxoisovalerate dehydrogenase E1 component subunit alpha: pdhA; 2-oxoisovalerate dehydrogenase E1 component subunit beta: NX720_11915.
Links Thiamin diphosphate + (S)-3-Methyl-2-oxopentanoic acid and 2-Methyl-1-hydroxybutyl-ThPP. (S)-3-Methyl-2-oxopentanoic acid + Thiamin diphosphate <=> 2-Methyl-1-hydroxybutyl-ThPP + CO2 (R07603, EC 1.2.4.4). Catalysed by 2-oxoisovalerate dehydrogenase E1 component subunit alpha: pdhA; 2-oxoisovalerate dehydrogenase E1 component subunit beta: NX720_11915.
Links 2-Methyl-1-hydroxybutyl-ThPP + Enzyme N6-(lipoyl)lysine and Thiamin diphosphate + [Dihydrolipoyllysine-residue (2-methylpropanoyl)transferase] S-(2-methylbutanoyl)dihydrolipoyllysine. 2-Methyl-1-hydroxybutyl-ThPP + Enzyme N6-(lipoyl)lysine <=> [Dihydrolipoyllysine-residue (2-methylpropanoyl)transferase] S-(2-methylbutanoyl)dihydrolipoyllysine + Thiamin diphosphate (R07604, EC 1.2.4.4). Catalysed by 2-oxoisovalerate dehydrogenase E1 component subunit alpha: pdhA; 2-oxoisovalerate dehydrogenase E1 component subunit beta: NX720_11915.
[Dihydrolipoyllysine-residue succinyltransferase] S-glutaryldihydrolipoyllysine => Enzyme N6-(dihydrolipoyl)lysine + Glutaryl-CoA. Glutaryl-CoA + Enzyme N6-(dihydrolipoyl)lysine <=> CoA + [Dihydrolipoyllysine-residue succinyltransferase] S-glutaryldihydrolipoyllysine (R02571, EC 2.3.1.61). Catalysed by 2-oxoglutarate dehydrogenase E2 component (dihydrolipoamide succinyltransferase): odhB (NX720_21460).
[Dihydrolipoyllysine-residue succinyltransferase] S-succinyldihydrolipoyllysine => Succinyl-CoA + Enzyme N6-(dihydrolipoyl)lysine. Succinyl-CoA + Enzyme N6-(dihydrolipoyl)lysine <=> CoA + [Dihydrolipoyllysine-residue succinyltransferase] S-succinyldihydrolipoyllysine (R02570, EC 2.3.1.61). Catalysed by 2-oxoglutarate dehydrogenase E2 component (dihydrolipoamide succinyltransferase): odhB.

The pathway described above: Lipoic acid metabolism - Endozoicomonas euniceicola
KEGG pathway eei00785
Class: Metabolism > Metabolism of cofactors and vitamins

Modules complete in this genome
Glycine cleavage system (M00621)
Pyruvate oxidation, pyruvate => acetyl-CoA (M00307)
Lipoic acid biosynthesis, plants and bacteria, octanoyl-ACP => dihydrolipoyl-E2/H (M00881)
